Lipoprotein biosynthesis (signal peptide cleavage) in Sphingobacterium phlebotomi

Class: Protein modification. Proteins placed by automatic annotation (unreviewed entries).

Other members. Genes: lspA (FXV77_02750, A0A5D4HC54)
